Organism: Paralcaligenes KSB-10, genome GCF_021266465.1 (Betaproteobacteria); 11 of 11 orthologous groups of one pathway present.

- IlvA, Threonine deaminase (COG1171; EC 4.3.1.19): LSG25_RS08740 (WP_232744274.1, 329 aa), LSG25_RS12280 (WP_232741215.1, 502 aa), LSG25_RS12525 (WP_232741259.1, 421 aa)
  L-threonine = 2-oxobutanoate + NH4(+)
- IlvB, Acetolactate synthase large subunit (COG0028; EC 2.2.1.6): LSG25_RS08795 (WP_232744284.1, 598 aa), LSG25_RS09880 (WP_232744471.1, 573 aa), LSG25_RS10565 (WP_232740904.1, 565 aa), LSG25_RS11635 (WP_232741097.1, 515 aa), LSG25_RS11645 (WP_232741099.1, 564 aa), LSG25_RS12725 (WP_232741295.1, 549 aa), LSG25_RS15365 (WP_232741779.1, 581 aa)
  2 pyruvate + H(+) = (2S)-2-acetolactate + CO2
- IlvH, Acetolactate synthase small subunit (COG0440; EC 2.2.1.6): LSG25_RS09875 (WP_232744470.1, 163 aa)
  2 pyruvate + H(+) = (2S)-2-acetolactate + CO2
- IlvC, Ketol-acid reductoisomerase (COG0059; EC 1.1.1.86): LSG25_RS09870 (WP_232744469.1, 338 aa)
  (1) (2R)-2,3-dihydroxy-3-methylbutanoate + NADP(+) = (2S)-2-acetolactate + NADPH + H(+). (2) (2R,3R)-2,3-dihydroxy-3-methylpentanoate + NADP(+) = (S)-2-ethyl-2-hydroxy-3-oxobutanoate + NADPH + H(+)
- IlvD, Dihydroxyacid dehydratase (COG0129; EC 4.2.1.9): LSG25_RS09280 (WP_232744370.1, 614 aa), LSG25_RS15580 (WP_232741818.1, 575 aa), LSG25_RS15980 (WP_232741889.1, 575 aa), LSG25_RS18590 (WP_232742359.1, 623 aa), LSG25_RS18600 (WP_232742361.1, 561 aa), LSG25_RS20255 (WP_232742665.1, 580 aa)
  (2R)-2,3-dihydroxy-3-methylbutanoate = 3-methyl-2-oxobutanoate + H2O
- LeuA, Isopropylmalate synthase (COG0119; EC 2.3.3.13): LSG25_RS00405 (WP_232742767.1, 311 aa), LSG25_RS12510 (WP_232741256.1, 302 aa), LSG25_RS14945 (WP_232741700.1, 316 aa), LSG25_RS15235 (WP_232741753.1, 565 aa), LSG25_RS19750 (WP_232742568.1, 331 aa)
  3-methyl-2-oxobutanoate + acetyl-CoA + H2O = (2S)-2-isopropylmalate + CoA + H(+)
- LeuC, 3-isopropylmalate dehydratase large subunit (COG0065; EC 4.2.1.33): LSG25_RS00455 (WP_232742777.1, 667 aa), LSG25_RS01185 (WP_232742907.1, 424 aa), LSG25_RS01430 (WP_232742949.1, 467 aa), LSG25_RS17255 (WP_232742118.1, 474 aa), LSG25_RS18820 (WP_232742402.1, 420 aa)
  (2R,3S)-3-isopropylmalate = (2S)-2-isopropylmalate
- LeuD, 3-isopropylmalate dehydratase small subunit (COG0066; EC 4.2.1.33): LSG25_RS00455 (WP_232742777.1, 667 aa), LSG25_RS01190 (WP_232742908.1, 162 aa), LSG25_RS01435 (WP_232742950.1, 219 aa), LSG25_RS17250 (WP_232742117.1, 198 aa), LSG25_RS18825 (WP_232742403.1, 176 aa)
  (2R,3S)-3-isopropylmalate = (2S)-2-isopropylmalate
- IlvE, Branched-chain amino acid aminotransferase (COG0115; EC 2.6.1.42): LSG25_RS10350 (WP_232740864.1, 306 aa), LSG25_RS10520 (WP_232740896.1, 211 aa), LSG25_RS14135 (WP_232741552.1, 287 aa)
  L-leucine + 2-oxoglutarate = 4-methyl-2-oxopentanoate + L-glutamate
- AspB, Alanine aminotransferase (COG0436; EC 2.6.1.2): LSG25_RS00995 (WP_232742874.1, 398 aa), LSG25_RS08525 (WP_232744236.1, 395 aa), LSG25_RS10750 (WP_232740938.1, 385 aa), LSG25_RS16160 (WP_232741919.1, 389 aa)
  L-alanine + 2-oxoglutarate = pyruvate + L-glutamate
- TyrB, Aromatic amino acid transferase (COG1448; EC 2.6.1.57): LSG25_RS01110 (WP_232742893.1, 401 aa), LSG25_RS17010 (WP_232742071.1, 400 aa)
  an aromatic L-alpha-amino acid + 2-oxoglutarate = an aromatic oxo-acid + L-glutamate

Pathway or system: Isoleucine, leucine, valine biosynthesis.
